MapMan bin: Multi-process regulation > circadian clock system > evening element regulation > Evening Complex (EC)
Species: Cucumis sativus L.
Database: MapMan bin assignment (PLAZA 5.0)
Identifier: 27.1.6.3
Parent bin: Multi-process regulation > circadian clock system > evening element regulation
Child terms with annotated genes: Multi-process regulation > circadian clock system > evening element regulation > Evening Complex (EC) > component LUX (3); Multi-process regulation > circadian clock system > evening element regulation > Evening Complex (EC) > component ELF3 (2); Multi-process regulation > circadian clock system > evening element regulation > Evening Complex (EC) > component ELF4 (3)

Multi-process regulation > circadian clock system > evening element regulation > Evening Complex (EC) > component LUX (3):
- CsaV3_1G034500
- CsaV3_6G016650
- CsaV3_7G009940

Multi-process regulation > circadian clock system > evening element regulation > Evening Complex (EC) > component ELF3 (2):
- CsaV3_7G034990
- CsaV3_2G025750

Multi-process regulation > circadian clock system > evening element regulation > Evening Complex (EC) > component ELF4 (3):
CsaV3_1G040820, CsaV3_2G001220, CsaV3_5G010120
